Folate biosynthesis in Theileria parva strain Muguga
Subsystem of Path2Models BMID000000140504, a genome-scale metabolic model of Theileria parva strain Muguga. It holds 10 reactions and 3 genes.
The model assigns no subsystems; reactions are grouped by the KEGG pathway of their KEGG reaction, so a group may be only a fragment of its pathway. Arrows are two-way because the pipeline did not curate directions.

1. dihydrofolate:NAD+ oxidoreductase (MNXR14999_i), EC 1.5.1.3
   H(+) + NADH(2-) + folate <-> dihydrofolate(2-) + NAD(+)  (intracellular)
   Genes: TpMuguga_04g00504 [TP04_0504]

2. 5,6,7,8-tetrahydrofolate:NAD+ oxidoreductase (MNXR14705_i), EC 1.5.1.3
   H(+) + NADH(2-) + dihydrofolate(2-) <-> (6S)-5,6,7,8-tetrahydrofolate + NAD(+)  (intracellular)
   Genes: TpMuguga_04g00504 [TP04_0504]

3. 5,6,7,8-tetrahydrofolate:NAD+ oxidoreductase (MNXR14706_i), EC 1.5.1.3
   2 H(+) + 2 NADH(2-) + folate <-> (6S)-5,6,7,8-tetrahydrofolate + 2 NAD(+)  (intracellular)
   Genes: TpMuguga_04g00504 [TP04_0504]

4. 5,6,7,8-tetrahydrofolate:NADP+ oxidoreductase (MNXR1561_i), EC 1.5.1.3
   H(+) + dihydrofolate(2-) + NADPH <-> NADP(+) + (6S)-5,6,7,8-tetrahydrofolate  (intracellular)
   Genes: TpMuguga_04g00504 [TP04_0504]

5. dihydrofolate:NADP+ oxidoreductase (MNXR2269_i), EC 1.5.1.3
   H(+) + NADPH + folate <-> dihydrofolate(2-) + NADP(+)  (intracellular)
   Genes: TpMuguga_04g00504 [TP04_0504]

6. 7,8-dihydropteroate:L-glutamate ligase (ADP-forming) (MNXR32670_i), EC 6.3.2.12, 6.3.2.17
   H(+) + dihydrofolate(2-) + ADP + phosphate <-> ATP + L-glutamate + 7,8-dihydropteroate  (intracellular)
   Genes: FPGS3 [TP01_0440]

7. Tetrahydrofolyl-[Glu](n):L-glutamate gamma-ligase (ADP-forming) (MNXR36005_i), EC 6.3.2.17
   Tetrahydrofolyl-[Glu](n) + ATP + L-glutamate <-> Tetrahydrofolyl-[Glu](n) + ADP + phosphate  (intracellular)
   Genes: FPGS3 [TP01_0440]

8. Tetrahydrofolate:L-glutamate gamma-ligase (ADP-forming) (MNXR55940_i), EC 6.3.2.17
   ATP + (6S)-5,6,7,8-tetrahydrofolate + L-glutamate <-> a tetrahydrofolate-glutamate + ADP + phosphate  (intracellular)
   Genes: FPGS3 [TP01_0440]

9. 5,6,7,8-tetrahydrofolate:NADP+ oxidoreductase (MNXR14707_i), EC 1.5.1.3
   2 H(+) + 2 NADPH + folate <-> 2 NADP(+) + (6S)-5,6,7,8-tetrahydrofolate  (intracellular)
   Genes: TpMuguga_04g00504 [TP04_0504]

10. 2-Amino-4-hydroxy-6-(erythro-1,2,3-trihydroxypropyl) dihydropteridine triphosphate phosphohydrolase (alkaline optimum) (MNXR603_i), EC 3.1.3.1
   3 H2O + 7,8-dihydroneopterin 3'-triphosphate(4-) <-> 2 H(+) + 3 phosphate + 7,8-dihydroneopterin  (intracellular)
   Genes: TpMuguga_03g00179 [TP03_0179]

Genes: TpMuguga_04g00504, FPGS3, TpMuguga_03g00179